7,8-dihydroneopterin triphosphate biosynthesis in Halarchaeum grantii

Class: Cofactor biosynthesis. Proteins placed by automatic annotation (unreviewed entries).

Sub-pathway: 7,8-dihydroneopterin triphosphate from GTP
Step 1 of 1: GTP cyclohydrolase I (EC 3.5.4.16). Genes: folE (GCM10009037_00520, A0A830F5C2)
  GTP + H2O = 7,8-dihydroneopterin 3'-triphosphate + formate + H(+) [RHEA:17473]
